# Glutathione metabolism - Hippoglossus stenolepis (Pacific halibut)
KEGG pathway hsp00480
Organism: Hippoglossus stenolepis (Pacific halibut) (Eukaryotes > Animals > Fishes > other Teleostei)
The steps and any description are KEGG's general ones. This genome's genes are matched to them by orthology.
Class: Metabolism > Metabolism of other amino acids

Glutathione biosynthesis, glutamate => glutathione (module M00118, complete in this genome)
1) L-Glutamate => gamma-L-Glutamyl-L-cysteine. ATP + L-Glutamate + L-Cysteine <=> ADP + Orthophosphate + gamma-L-Glutamyl-L-cysteine (R00894, EC 6.3.2.2). Catalysed by glutamate---cysteine ligase catalytic subunit: gclc (118118616); glutamate---cysteine ligase regulatory subunit: gclm (118121480).
2) gamma-L-Glutamyl-L-cysteine => Glutathione. ATP + gamma-L-Glutamyl-L-cysteine + Glycine <=> ADP + Orthophosphate + Glutathione (R00497, EC 6.3.2.3). Catalysed by glutathione synthase: gss (118111471).

Further reactions
* gamma-L-Glutamyl-L-cysteine => L-Cysteine + 5-Oxoproline. gamma-L-Glutamyl-L-cysteine <=> 5-Oxoproline + L-Cysteine (R02743, EC 4.3.2.9). Catalysed by gamma-glutamylcyclotransferase: ggctb (118113916), ggcta (118124376).
* 5-Oxoproline => L-Glutamate. ATP + 5-Oxoproline + 2 H2O <=> ADP + Orthophosphate + L-Glutamate (R00251, EC 3.5.2.9). Catalysed by 5-oxoprolinase (ATP-hydrolysing): oplah (118098785).
* NADPH + Glutathione disulfide => NADP+ + Glutathione. 2 Glutathione + NADP+ <=> Glutathione disulfide + NADPH + H+ (R00115, EC 1.8.1.7). Catalysed by glutathione reductase (NADPH): gsr (118112521).
* Glutathione => Glutathione disulfide. Hydrogen peroxide + 2 Glutathione <=> Glutathione disulfide + 2 H2O (R00274, EC 1.11.1.9). Catalysed by glutathione peroxidase: gpx9 (118100736), gpx1b (118104540), gpx1a (118105008), gpx3 (118112681), gpx2 (118115880), gpx7 (118120941), gpx8 (124852491).
* Glutathione => Cys-Gly + L-Glutamate. Glutathione + H2O <=> Cys-Gly + L-Glutamate (R00494, EC 3.4.19.13). Catalysed by gamma-glutamyltranspeptidase / glutathione hydrolase: 118110454, 118121301; gamma-glutamyltranspeptidase / glutathione hydrolase / leukotriene-C4 hydrolase: 118098195, 118098209, ggt1a (118115311), ggt5a (118115464), ggt1b (118125830).
* Cys-Gly => Glycine + L-Cysteine. Cys-Gly + H2O <=> L-Cysteine + Glycine (R00899, EC 3.4.11.1, 3.4.11.2). Catalysed by leucyl aminopeptidase: zgc:152830 (118115175); aminopeptidase N: 118104979, 118109050, 118109056, anpeplb (118109665); cytosol aminopeptidase: lap3 (118100838).
* Glutathione + L-Amino acid => (5-L-Glutamyl)-L-amino acid + Cys-Gly. Glutathione + L-Amino acid <=> Cys-Gly + (5-L-Glutamyl)-L-amino acid (R01262, EC 2.3.2.2). Catalysed by gamma-glutamyltranspeptidase / glutathione hydrolase: 118110454, 118121301; gamma-glutamyltranspeptidase / glutathione hydrolase / leukotriene-C4 hydrolase: 118098195, 118098209, ggt1a, ggt5a, ggt1b.
* (5-L-Glutamyl)-L-amino acid <=> 5-Oxoproline + L-Amino acid (R03749, EC 4.3.2.9). Catalysed by gamma-glutamylcyclotransferase: ggctb, ggcta.
* Glutathione => Glutathione disulfide. Insulin + 2 Glutathione <=> Reduced insulin + Glutathione disulfide (R02824, EC 1.8.4.2). Catalysed by protein-disulfide reductase (glutathione): txndc12 (118117352).
* Glutathione => Glutathione disulfide. Lipid hydroperoxide + 2 Glutathione <=> Lipid + Glutathione disulfide + 2 H2O (R03167, EC 1.11.1.12). Catalysed by phospholipid-hydroperoxide glutathione peroxidase: 118118007, gpx4a (124854676).
* RX + Glutathione => R-S-Glutathione. RX + Glutathione <=> Halide + R-S-Glutathione (R03522, EC 2.5.1.18). Catalysed by glutathione S-transferase: 118101967, 118101968, gstt1a (118115611), mgst3b (118117083), mgst3a (118118081), 118118984, gstt1b (118119016), 118119098, 118119396, gstt2 (118124057), 118124822, 118124823, 118124825; glutathione S-transferase kappa 1: 118113241; glutathione transferase: lancl1 (118103183).
* R-S-Glutathione => R-S-Cysteinylglycine + L-Glutamate. R-S-Glutathione + H2O <=> R-S-Cysteinylglycine + L-Glutamate (R03916, EC 2.3.2.2). Catalysed by gamma-glutamyltranspeptidase / glutathione hydrolase: 118110454, 118121301; gamma-glutamyltranspeptidase / glutathione hydrolase / leukotriene-C4 hydrolase: 118098195, 118098209, ggt1a, ggt5a, ggt1b.
* R-S-Cysteinylglycine => S-Substituted L-cysteine + Glycine. R-S-Cysteinylglycine + H2O <=> S-Substituted L-cysteine + Glycine (R04951, EC 3.4.11.1, 3.4.11.2). Catalysed by leucyl aminopeptidase: zgc:152830; aminopeptidase N: 118104979, 118109050, 118109056, anpeplb; cytosol aminopeptidase: lap3.
* S-Substituted L-cysteine + Acetyl-CoA => S-Substituted N-acetyl-L-cysteine. Acetyl-CoA + S-Substituted L-cysteine <=> CoA + S-Substituted N-acetyl-L-cysteine (R04950, EC 2.3.1.80). Catalysed by N-acetyltransferase 8: nat8l2 (118105071), 118111282, 118116809.
* Glutathione => Glutathione disulfide. Protein dithiol + Glutathione disulfide <=> Protein disulfide + 2 Glutathione (R03915, EC 1.8.4.2). Catalysed by protein-disulfide reductase (glutathione): txndc12.
* Glutathione <=> Cys-Gly + 5-Oxoproline (R11861, EC 4.3.2.7). Catalysed by glutathione-specific gamma-glutamylcyclotransferase: chac1 (118099702), chac2 (118100150), 118117028.
* Glutathione => Glutathione disulfide. 2 Glutathione + ROOH <=> Glutathione disulfide + H2O + ROH (R12578, EC 1.11.1.27). Catalysed by peroxiredoxin 6: 118117521, prdx6 (118121440).
* Spermidine => Spermine. S-Adenosylmethioninamine + Spermidine <=> 5'-Methylthioadenosine + Spermine (R02869, EC 2.5.1.22). Catalysed by spermine synthase: sms (118122195).
* Tryparedoxin => Tryparedoxin disulfide. 2'-Deoxyribonucleoside diphosphate + Tryparedoxin disulfide + H2O <=> Ribonucleoside diphosphate + Tryparedoxin (R08363, EC 1.17.4.1). Catalysed by ribonucleoside-diphosphate reductase subunit M1: 118106369, 118122692; ribonucleoside-diphosphate reductase subunit M2: 118103994, rrm2b (118124831).
* Trypanothione => Trypanothione disulfide. 2'-Deoxyribonucleoside diphosphate + Trypanothione disulfide + H2O <=> Ribonucleoside diphosphate + Trypanothione (R08364, EC 1.17.4.1). Catalysed by ribonucleoside-diphosphate reductase subunit M1: 118106369, 118122692; ribonucleoside-diphosphate reductase subunit M2: 118103994, rrm2b.
* NADP+ => NADPH. Isocitrate + NADP+ <=> 2-Oxoglutarate + CO2 + NADPH + H+ (R00267, EC 1.1.1.42). Catalysed by isocitrate dehydrogenase: 118106443, idh2 (118109245), idh1 (118120345).
* NADP+ => NADPH. 6-Phospho-D-gluconate + NADP+ <=> D-Ribulose 5-phosphate + CO2 + NADPH + H+ (R01528, EC 1.1.1.44). Catalysed by 6-phosphogluconate dehydrogenase: pgd (118111065).
* NADP+ => NADPH. beta-D-Glucose 6-phosphate + NADP+ <=> D-Glucono-1,5-lactone 6-phosphate + NADPH + H+ (R02736, EC 1.1.1.363, 1.1.1.49). Catalysed by glucose-6-phosphate 1-dehydrogenase: g6pd (118111030), 118111490.
* L-Ornithine => Putrescine. L-Ornithine <=> Putrescine + CO2 (R00670, EC 4.1.1.17). Catalysed by ornithine decarboxylase: 118116357, 118116713, 118116740, 124852590.
* Putrescine => Spermidine. S-Adenosylmethioninamine + Putrescine <=> 5'-Methylthioadenosine + Spermidine (R01920, EC 2.5.1.16). Catalysed by spermidine synthase: srm (118111316).
* Cadaverine => Aminopropylcadaverine. S-Adenosylmethioninamine + Cadaverine <=> 5'-Methylthioadenosine + Aminopropylcadaverine (R08359, EC 2.5.1.16). Catalysed by spermidine synthase: srm.

Modules complete in this genome
* Glutathione biosynthesis, glutamate => glutathione (M00118)
